# Phosphotransferase system (PTS) - Gulosibacter molinativorax
KEGG pathway gmn02060
Organism: Gulosibacter molinativorax (Prokaryotes > Bacteria > Actinomycetota > Gulosibacter)
Derived from the reference map by orthology, which does not show that the pathway is active here.
Class: Environmental Information Processing > Membrane transport

The phosphoenolpyruvate (PEP)-dependent phosphotransferase system (PTS) is a major mechanism used by bacteria for uptake of carbohydrates, particularly hexoses, hexitols, and disaccharides, where the source of energy is from PEP. The PTS consists of two general components, enzyme I (EI) and histidine phosphocarrier protein (HPr), and of membrane-bound sugar specific permeases (enzymes II). Each enzyme II (EII) complex consists of one or two hydrophobic integral membrane domains (domains C and D) and two hydrophilic domains (domains A and B). EII complexes may exist as distinct proteins or as a single multidomain protein. The PTS catalyzes the uptake of carbohydrates and their conversion into their respective phosphoesters during transport. There are four successive phosphoryl transfers in the PTS. Initial autophosphorylation of EI, using PEP as a substrate, is followed by transfer of the phosphoryl group from EI to HPr. EIIA catalyzes the self-phosphoryl transfer from HPr after which the phosphoryl group is transferred to histidine or cysteine residues of EIIB. The sugar is transported through the membrane-bound EIIC and is phosphorylated by the appropriate sugar-specific EIIB.

[Interactions and regulation (reference wiring, genes placed by orthology)]
ptsI activates dhaM by phosphorylation.
dhaM activates bglP, mtlF/mtlA and the complex of ulaA + ulaC + ulaB by phosphorylation.
bglP is linked to Arbutin 6-phosphate/Salicin 6-phosphate (relation type not given).
mtlF/mtlA is linked to D-Mannitol 1-phosphate (relation type not given).
The complex of ulaA + ulaC + ulaB is linked to L-Ascorbate 6-phosphate (relation type not given).
dhaM activates ptsF by phosphorylation.
pfkB is linked to beta-D-Fructose 1,6-bisphosphate (relation type not given).
Arbutin/Salicin is linked to bglP (relation type not given).
Mannitol is linked to mtlF/mtlA (relation type not given).
Ascorbate is linked to the complex of ulaA + ulaC + ulaB (relation type not given).

[Genes]
ptsI (GMOLON4_2902): Phosphoenolpyruvate-protein phosphotransferase [K08483; EC 2.7.3.9]
dhaM (GMOLON4_624): PTS sugar transporter subunit IIA [K02784]
bglP (GMOLON4_331): Beta-glucoside-specific phosphotransferase system enzyme II [K02757; EC 2.7.1.-]
mtlF (GMOLON4_3079): Mannitol-specific phosphotransferase enzyme IIA component [K02798; EC 2.7.1.197]
mtlA (GMOLON4_3078): PTS system mannitol-specific EIICB component [K02800; EC 2.7.1.197]
ulaC (GMOLON4_311): Ascorbate-specific phosphotransferase enzyme IIA component [K02821; EC 2.7.1.194]
ulaB (GMOLON4_310): Ascorbate-specific phosphotransferase enzyme IIB component [K02822; EC 2.7.1.194]
ulaA (GMOLON4_309): Ascorbate-specific PTS system enzyme IIC [K03475]
ptsF (GMOLON4_1967): PTS fructose-specific enzyme IIABC [K02770; EC 2.7.1.202]
pfkB (GMOLON4_1968): 1-phosphofructokinase [K00882; EC 2.7.1.56]
